# Glycolysis / Gluconeogenesis - Clostridium cochlearium
KEGG pathway ccoh00010
Organism: Clostridium cochlearium (Prokaryotes > Bacteria > Clostridia > Clostridium)
Genes are placed on KEGG's reference pathway by orthology. The organism may not use every step.
Class: Metabolism > Carbohydrate metabolism

Glycolysis is the process of converting glucose into pyruvate and generating small amounts of ATP (energy) and NADH (reducing power). It is a central pathway that produces important precursor metabolites: six-carbon compounds of glucose-6P and fructose-6P and three-carbon compounds of glycerone-P, glyceraldehyde-3P, glycerate-3P, phosphoenolpyruvate, and pyruvate. Acetyl-CoA, another important precursor metabolite, is produced by oxidative decarboxylation of pyruvate. When the enzyme genes of this pathway are examined in completely sequenced genomes, the reaction steps of three-carbon compounds from glycerone-P to pyruvate form a conserved core module, which is found in almost all organisms and which sometimes contains operon structures in bacterial genomes. Gluconeogenesis is a synthesis pathway of glucose from noncarbohydrate precursors. It is essentially a reversal of glycolysis with minor variations of alternative paths.

Glycolysis (Embden-Meyerhof pathway), glucose => pyruvate (module M00001, complete in this genome):
(1) alpha-D-Glucose => alpha-D-Glucose 6-phosphate. ATP + alpha-D-Glucose <=> ADP + alpha-D-Glucose 6-phosphate (R01786, EC 2.7.1.2). Catalysed by glucokinase: glcK (SAMEA4530647_0087).
(2) alpha-D-Glucose 6-phosphate <=> D-Fructose 6-phosphate (R13199, EC 5.3.1.9). Catalysed by glucose-6-phosphate isomerase: pgi (SAMEA4530647_2093).
(3) D-Fructose 6-phosphate => D-Fructose 1,6-bisphosphate. ATP + D-Fructose 6-phosphate <=> ADP + D-Fructose 1,6-bisphosphate (R00756, EC 2.7.1.11). Catalysed by 6-phosphofructokinase 1: pfkA (SAMEA4530647_2190).
(4) D-Fructose 1,6-bisphosphate <=> Glycerone phosphate + D-Glyceraldehyde 3-phosphate (R01068, EC 4.1.2.13). Catalysed by fructose-bisphosphate aldolase, class II: fba (SAMEA4530647_0208).
(5) Glycerone phosphate <=> D-Glyceraldehyde 3-phosphate. D-Glyceraldehyde 3-phosphate <=> Glycerone phosphate (R01015, EC 5.3.1.1). Catalysed by triosephosphate isomerase (TIM): tpiA (SAMEA4530647_0247).
(6) D-Glyceraldehyde 3-phosphate <=> 3-Phospho-D-glyceroyl phosphate. D-Glyceraldehyde 3-phosphate + Orthophosphate + NAD+ <=> 3-Phospho-D-glyceroyl phosphate + NADH + H+ (R01061, EC 1.2.1.12). Catalysed by glyceraldehyde 3-phosphate dehydrogenase (phosphorylating): gap (SAMEA4530647_0245).
(7) 3-Phospho-D-glyceroyl phosphate <=> 3-Phospho-D-glycerate. ATP + 3-Phospho-D-glycerate <=> ADP + 3-Phospho-D-glyceroyl phosphate (R01512, EC 2.7.2.3). Catalysed by phosphoglycerate kinase: pgk (SAMEA4530647_0246).
(8) 3-Phospho-D-glycerate <=> 2-Phospho-D-glycerate. 2-Phospho-D-glycerate <=> 3-Phospho-D-glycerate (R01518, EC 5.4.2.12). Catalysed by 2,3-bisphosphoglycerate-independent phosphoglycerate mutase: gpmI (SAMEA4530647_0248).
(9) 2-Phospho-D-glycerate <=> Phosphoenolpyruvate. 2-Phospho-D-glycerate <=> Phosphoenolpyruvate + H2O (R00658, EC 4.2.1.11). Catalysed by enolase 1/2/3: eno (SAMEA4530647_0249).
(10) Phosphoenolpyruvate => Pyruvate. ATP + Pyruvate <=> ADP + Phosphoenolpyruvate (R00200, EC 2.7.1.40). Catalysed by pyruvate kinase: pyk (SAMEA4530647_2189).

Further reactions:
- D-Fructose 1,6-bisphosphate => D-Fructose 6-phosphate. D-Fructose 1,6-bisphosphate + H2O <=> D-Fructose 6-phosphate + Orthophosphate (R00762, EC 3.1.3.11). Catalysed by fructose-1,6-bisphosphatase II: glpX (SAMEA4530647_0831); fructose-1,6-bisphosphatase III: fbp (SAMEA4530647_0506).
- Pyruvate <=> Acetyl-CoA. 2 Reduced ferredoxin + Acetyl-CoA + CO2 + 2 H+ <=> 2 Oxidized ferredoxin + Pyruvate + CoA (R01196, EC 1.2.7.1). Catalysed by pyruvate ferredoxin oxidoreductase alpha subunit: porA_3 (SAMEA4530647_2227); pyruvate ferredoxin oxidoreductase beta subunit: porB (SAMEA4530647_2226); pyruvate ferredoxin oxidoreductase delta subunit: porD (SAMEA4530647_2228); pyruvate ferredoxin oxidoreductase gamma subunit: porC (SAMEA4530647_2229); pyruvate-ferredoxin/flavodoxin oxidoreductase: porA_1 (SAMEA4530647_0951), porA_2 (SAMEA4530647_1526).
- Enzyme N6-(dihydrolipoyl)lysine <=> Enzyme N6-(lipoyl)lysine. Enzyme N6-(dihydrolipoyl)lysine + NAD+ <=> Enzyme N6-(lipoyl)lysine + NADH + H+ (R07618, EC 1.8.1.4). Catalysed by dihydrolipoyl dehydrogenase: pdhD (SAMEA4530647_1810).
- beta-D-Glucose => beta-D-Glucose 6-phosphate. ATP + beta-D-Glucose <=> ADP + beta-D-Glucose 6-phosphate (R01600, EC 2.7.1.2). Catalysed by glucokinase: glcK.
- alpha-D-Glucose 6-phosphate <=> beta-D-Glucose 6-phosphate (R02739, EC 5.3.1.9). Catalysed by glucose-6-phosphate isomerase: pgi.
- alpha-D-Glucose 6-phosphate <=> beta-D-Fructose 6-phosphate (R02740, EC 5.3.1.9). Catalysed by glucose-6-phosphate isomerase: pgi.
- Pyruvate <=> Phosphoenolpyruvate. ATP + Pyruvate + Orthophosphate <=> AMP + Phosphoenolpyruvate + Diphosphate (R00206, EC 2.7.9.1). Catalysed by pyruvate, orthophosphate dikinase: ppdK (SAMEA4530647_1780).
- (S)-Lactate <=> Pyruvate. (S)-Lactate + NAD+ <=> Pyruvate + NADH + H+ (R00703, EC 1.1.1.27). Catalysed by L-lactate dehydrogenase: ldh (SAMEA4530647_1755).
- D-Glucose 1-phosphate <=> alpha-D-Glucose 6-phosphate (R00959, EC 5.4.2.2). Catalysed by phosphoglucomutase: pgcA (SAMEA4530647_0638); phosphomannomutase / phosphoglucomutase: algC (SAMEA4530647_0303).
- D-Glucose => alpha-D-Glucose 6-phosphate. Protein N(pi)-phospho-L-histidine + D-Glucose <=> Protein histidine + alpha-D-Glucose 6-phosphate (R02738, EC 2.7.1.199). Catalysed by glucose PTS system EIICBA or EIICB component: ptsG (SAMEA4530647_0135).

Modules complete in this genome:
- Glycolysis, core module involving three-carbon compounds (M00002)
- Glycolysis (Embden-Meyerhof pathway), glucose => pyruvate (M00001)
- Pyruvate oxidation, pyruvate => acetyl-CoA (M00307)
